Glycolysis in Fannyhessea vaginae DSM 15829

Class: Carbohydrate degradation. Proteins placed by automatic annotation (unreviewed entries).

Sub-pathway: D-glyceraldehyde 3-phosphate and glycerone phosphate from D-glucose
Step 2 of 4: glucose-6-phosphate isomerase (EC 5.3.1.9). Genes: pgi (HMPREF0091_10111, F1T5N0)
  alpha-D-glucose 6-phosphate = beta-D-fructose 6-phosphate [RHEA:11816]

Sub-pathway: D-glyceraldehyde 3-phosphate from glycerone phosphate
Step 1 of 1: triose-phosphate isomerase (EC 5.3.1.1). Genes: tpiA (HMPREF0091_11007, F1T6A7)
  D-glyceraldehyde 3-phosphate = dihydroxyacetone phosphate [RHEA:18585]

Sub-pathway: pyruvate from D-glyceraldehyde 3-phosphate
Step 2 of 5: phosphoglycerate kinase (EC 2.7.2.3). Genes: pgk (HMPREF0091_11006, F1T6A6)
  (2R)-3-phosphoglycerate + ATP = (2R)-3-phospho-glyceroyl phosphate + ADP [RHEA:14801]
Step 3 of 5: phosphoglycerate mutase (2,3-diphosphoglycerate-dependent) (EC 5.4.2.11); phosphoglycerate mutase (2,3-diphosphoglycerate-independent) (EC 5.4.2.12). Genes: gpmA (HMPREF0091_10386, F1T3Z5)
  (2R)-2-phosphoglycerate = (2R)-3-phosphoglycerate [RHEA:15901]
Step 4 of 5: phosphopyruvate hydratase (EC 4.2.1.11). Genes: eno (HMPREF0091_10978, F1T678)
  (2R)-2-phosphoglycerate = phosphoenolpyruvate + H2O [RHEA:10164]
Step 5 of 5: pyruvate kinase (EC 2.7.1.40). Genes: pyk (HMPREF0091_10933, F1T633)
  pyruvate + ATP = phosphoenolpyruvate + ADP + H(+) [RHEA:18157]
